Pathway: Starch and sucrose metabolism - Octopus bimaculoides (California two-spot octopus)
KEGG pathway obi00500
Organism: Octopus bimaculoides (California two-spot octopus) (Eukaryotes > Animals > other Protostomes > Mollusks)
Projected from a reference pathway through KEGG orthologs, so not all of it need apply to this organism.
Class: Metabolism > Carbohydrate metabolism

Glycogen biosynthesis, glucose-1P => glycogen/starch (module M00854, complete in this genome)
Step 1: D-Glucose 1-phosphate => UDP-glucose. UTP + D-Glucose 1-phosphate <=> Diphosphate + UDP-glucose (R00289, EC 2.7.7.9). Catalysed by UTP--glucose-1-phosphate uridylyltransferase: 106883902, 106875382.
Step 2: UDP-glucose => Amylose. UDP-glucose + Amylose <=> UDP + Amylose (R00292, EC 2.4.1.11). Catalysed by glycogen synthase: 106882342; glycogenin: 106872431.
Step 3: From the substrate of step 1: D-Glucose 1-phosphate => ADP-glucose. Reaction R00948. No gene is listed for this step.
Step 4: ADP-glucose => Amylose. Reaction R02421. No gene is listed for this step.
Step 5: Amylose <=> Starch (R02110, EC 2.4.1.18). Catalysed by 1,4-alpha-glucan branching enzyme: 106871134.

Glycogen degradation, glycogen => glucose-6P (module M00855, complete in this genome)
Step 1: Starch => D-Glucose 1-phosphate. Starch + Orthophosphate <=> Amylose + D-Glucose 1-phosphate (R02111, EC 2.4.1.1). Catalysed by glycogen phosphorylase: 106872185, 106875821, 106875826; glycogen debranching enzyme: 106878848.
Step 2: D-Glucose 1-phosphate <=> D-Glucose 6-phosphate (R08639, EC 5.4.2.2). Catalysed by phosphoglucomutase: 106876411.

Further reactions
  D-Glucose => D-Glucose 6-phosphate. ATP + D-Glucose <=> ADP + D-Glucose 6-phosphate (R00299, EC 2.7.1.1). Catalysed by hexokinase: 106867655, 106878013, 106877604.
  D-Glucose 6-phosphate <=> D-Fructose 6-phosphate (R00771, EC 5.3.1.9). Catalysed by glucose-6-phosphate isomerase: 106872920.
  Cellobiose => D-Glucose. Cellobiose + H2O <=> 2 D-Glucose (R00306, EC 3.2.1.21). Catalysed by beta-glucosidase: 106879386.
  Cellulose => Cellodextrin. Cellulose + H2O <=> Cellulose + Cellodextrin (R11307, EC 3.2.1.4). Catalysed by endoglucanase: 106881023.
  Cellodextrin => Cellobiose + D-Glucose. Cellodextrin + (n-2) H2O <=> (n-2) D-Glucose + Cellobiose (R02887, EC 3.2.1.21). Catalysed by beta-glucosidase: 106879386.
  Cellodextrin <=> Cellobiose (R11308, EC 3.2.1.4). Catalysed by endoglucanase: 106881023.
  Maltose => D-Glucose. Maltose + H2O <=> 2 D-Glucose (R00028, EC 3.2.1.20). Catalysed by lysosomal alpha-glucosidase: 106873500.
  Sucrose => D-Glucose + D-Fructose. Sucrose + H2O <=> D-Fructose + D-Glucose (R00801, EC 3.2.1.20). Catalysed by lysosomal alpha-glucosidase: 106873500.
  D-Fructose => D-Fructose 6-phosphate. ATP + D-Fructose <=> ADP + D-Fructose 6-phosphate (R00760, EC 2.7.1.1). Catalysed by hexokinase: 106867655, 106878013, 106877604.
  beta-D-Glucoside => D-Glucose. beta-D-Glucoside + H2O <=> D-Glucose + ROH (R03527, EC 3.2.1.21). Catalysed by beta-glucosidase: 106879386.

Other genes on the map
  106870409: phosphopentomutase [K15779; EC 5.4.2.2, 5.4.2.7]

Modules complete in this genome
  Glycogen degradation, glycogen => glucose-6P (M00855)
  Glycogen biosynthesis, glucose-1P => glycogen/starch (M00854)
